One subsystem of EMBL GEMs Alkalispirochaeta odontotermitis JC202, a genome-scale metabolic model of Alkalispirochaeta odontotermitis JC202: 3 reactions.
The model file names no subsystems; reactions are grouped by the subsystem or pathway that their identifiers have in BiGG, VMH, KEGG or MetaCyc, so a group may be only a fragment of its pathway.

- H2O + NAD+ + 2-Hydroxy-5-carboxymethylmuconate-Semialdehyde -> 2 H+ + NADH + 5-Carboxymethyl-2-hydroxymuconate in the cytosol. 4 carboxy 2 hydroxymuconate 6 semialdehyde dehydrogenase (EC 1.2.1.60), no gene assigned.
- 5-Carboxymethyl-2-hydroxymuconate -> 5-Carboxy-2-oxohept-3-enedioate in the cytosol. 5 carboxymethyl 2 hydroxymuconate delta isomerase (EC 5.3.3.10), no gene assigned.
- H+ + 5-Carboxy-2-oxohept-3-enedioate -> CO2 + 2-Hydroxyhepta-2-4-dienedioate in the cytosol. 5 carboxy 2 oxohept 3 enedioate decarboxylation, no gene assigned.

Subsystem: Tyrosine metabolism